A KEGG organism pathway
Organism: Spiroplasma diminutum (Prokaryotes > Bacteria > Mycoplasmatota > Spiroplasma)
The steps and any description are KEGG's general ones. This genome's genes are matched to them by orthology.

Reaction sequence 1:
Step 1: Pantothenate => D-4'-Phosphopantothenate. ATP + Pantothenate <=> ADP + D-4'-Phosphopantothenate (R03018, EC 2.7.1.33). Catalysed by type III pantothenate kinase: SDIMI_v3c07390.
Step 2: D-4'-Phosphopantothenate => (R)-4'-Phosphopantothenoyl-L-cysteine. CTP + D-4'-Phosphopantothenate + L-Cysteine <=> CMP + Diphosphate + (R)-4'-Phosphopantothenoyl-L-cysteine (R04231, EC 6.3.2.5). Catalysed by phosphopantothenoylcysteine decarboxylase / phosphopantothenate---cysteine ligase: dfp (SDIMI_v3c03980).
Step 3: (R)-4'-Phosphopantothenoyl-L-cysteine => Pantetheine 4'-phosphate. (R)-4'-Phosphopantothenoyl-L-cysteine <=> Pantetheine 4'-phosphate + CO2 (R03269, EC 4.1.1.36). Catalysed by phosphopantothenoylcysteine decarboxylase / phosphopantothenate---cysteine ligase: dfp.
Step 4: Pantetheine 4'-phosphate <=> Dephospho-CoA. ATP + Pantetheine 4'-phosphate <=> Diphosphate + Dephospho-CoA (R03035, EC 2.7.7.3). Catalysed by pantetheine-phosphate adenylyltransferase: coaD (SDIMI_v3c07380).
Step 5: Dephospho-CoA => CoA. ATP + Dephospho-CoA <=> ADP + CoA (R00130, EC 2.7.1.24). Catalysed by dephospho-CoA kinase: coaE (SDIMI_v3c04450).

Further reactions:
- CoA + Apo-[acyl-carrier protein] => Acyl-carrier protein + Adenosine 3',5'-bisphosphate. CoA + Apo-[acyl-carrier protein] <=> Adenosine 3',5'-bisphosphate + Acyl-carrier protein (R01625, EC 2.7.8.7). Catalysed by holo-[acyl-carrier protein] synthase: acpS (SDIMI_v3c06100).
- Pantetheine => Pantetheine 4'-phosphate. ATP + Pantetheine <=> ADP + Pantetheine 4'-phosphate (R02971, EC 2.7.1.33). Catalysed by type III pantothenate kinase: SDIMI_v3c07390.
- N-((R)-Pantothenoyl)-L-cysteine => (R)-4'-Phosphopantothenoyl-L-cysteine. ATP + N-((R)-Pantothenoyl)-L-cysteine <=> ADP + (R)-4'-Phosphopantothenoyl-L-cysteine (R04391, EC 2.7.1.33). Catalysed by type III pantothenate kinase: SDIMI_v3c07390.

The pathway described above: Pantothenate and CoA biosynthesis - Spiroplasma diminutum
KEGG pathway sdi00770
Class: Metabolism > Metabolism of cofactors and vitamins

Modules complete in this genome:
- Coenzyme A biosynthesis, pantothenate => CoA (M00120)
